Multi-process regulation > UPR (Unfolded Protein Response) signalling > IRE1-bZIP60 pathway > bifunctional protein kinase and ribonuclease (IRE1)
Oropetium thomaeum, MapMan bin assignment (PLAZA 5.0)

Identifier: 27.11.1.1
Parent bin: Multi-process regulation > UPR (Unfolded Protein Response) signalling > IRE1-bZIP60 pathway

Genes assigned to this bin (1):
- Ot_Chr7_g13287
